beta-(1,4)-mannan degradation in Pelvetia canaliculata
Subsystem of phaeogem Pelvetia canaliculata, a genome-scale metabolic model of Pelvetia canaliculata. It holds 4 reactions and 14 genes.

- a β-(1,4)-D-mannan + H2O → 2 a β-(1,4)-mannan oligosaccharide in the cytosol. 1,4-beta-D-mannan mannanohydrolase, encoded by (P_canaliculata_contig14218_5414_1) or (P_canaliculata_contig8417_22222_1) or (P_canaliculata_contig91519_23118_1) or (P_canaliculata_contig1167_2170_1).
- α-D-mannose 1-phosphate ⇌ D-mannopyranose 6-phosphate in the cytosol. D-Mannose 6-phosphate 1,6-phosphomutase, encoded by (P_canaliculata_contig5042_17774_1) or (P_canaliculata_contig10038_98_1) or (P_canaliculata_contig269_12510_1) or (P_canaliculata_contig5042_17774_1 and P_canaliculata_contig269_12510_1) or (P_canaliculata_contig1837_9285_1) or (P_canaliculata_contig1855_9349_1).
- D-mannopyranose 6-phosphate ⇌ β-D-fructofuranose 6-phosphate in the cytosol. D-mannose-6-phosphate aldose-ketose-isomerase, encoded by (P_canaliculata_contig27344_12667_1) or (P_canaliculata_contig11260_1623_1) or (P_canaliculata_contig8315_22108_1) or (P_canaliculata_contig11260_1623_1 and P_canaliculata_contig27344_12667_1 and P_canaliculata_contig8315_22108_1) or (P_canaliculata_contig1889_9524_1) or (P_canaliculata_contig143402_5577_1).
- β-1,4-D-mannobiose ⇌ β-D-mannosyl-(1→4)-D-glucose in the cytosol. RXN-15344, encoded by P_canaliculata_contig143402_5577_1.